L-threonine biosynthesis in Grimontia hollisae CIP 101886

Class: Amino-acid biosynthesis. Proteins placed by automatic annotation (unreviewed entries).

Sub-pathway: L-threonine from L-aspartate
Step 1 of 5: aspartate kinase (EC 2.7.2.4). Genes: VHA_000888 (D0I571)
  L-aspartate + ATP = 4-phospho-L-aspartate + ADP [RHEA:23776]
Step 1 of 5: aspartate kinase (EC 2.7.2.4); homoserine dehydrogenase (EC 1.1.1.3). Genes: VHA_000417 (D0I3V2), VHA_001922 (D0I847)
  L-aspartate + ATP = 4-phospho-L-aspartate + ADP [RHEA:23776]
  L-homoserine + NAD(+) = L-aspartate 4-semialdehyde + NADH + H(+) [RHEA:15757]
  L-homoserine + NADP(+) = L-aspartate 4-semialdehyde + NADPH + H(+) [RHEA:15761]
Step 2 of 5: aspartate-semialdehyde dehydrogenase (EC 1.2.1.11). Genes: VHA_001534 (D0I715), asd (VHA_003325, D0IC46)
  L-aspartate 4-semialdehyde + phosphate + NADP(+) = 4-phospho-L-aspartate + NADPH + H(+) [RHEA:24284]
Step 4 of 5: homoserine kinase (EC 2.7.1.39). Genes: thrB (VHA_001921, D0I846)
  L-homoserine + ATP = O-phospho-L-homoserine + ADP + H(+) [RHEA:13985]
Step 5 of 5: threonine synthase (EC 4.2.3.1). Genes: VHA_001920 (D0I845)
  O-phospho-L-homoserine + H2O = L-threonine + phosphate [RHEA:10840]
